Glutamate biosynthesis I

Organism: Solanum tuberosum
Source: Plant Reactome R-STU-1119596; GO: L-glutamate biosynthetic process (GO:0097054)

Inferred computationally, by protein orthology, from the curated rice pathway; names of forms and residue numbers follow that pathway's proteins.

Part of: Amino acid biosynthesis

Steps:

Step 1. glutamate synthase (NADPH)
Inputs: L-Gln + 2OG + NADPH + H+
Outputs: 2 L-Glu + NADP+
Location: plastid stroma
Catalysed by: glutamate synthase (NADPH) [cytosol], glutamate synthase (NADPH) activity (EC 1.4.1.13)
Where:
  L-Gln = L-glutamine zwitterion
  2OG = 2-oxoglutarate(2-)
  L-Glu = L-glutamate(1-)
  glutamate synthase (NADPH) = any of Homologues of hydroxyacid oxidase 1 (LOC_OS07G42440.1), LOC102603281
  Homologues of hydroxyacid oxidase 1 (LOC_OS07G42440.1) = any of PGSC0003DMG402022901, LOC102579596, LOC102601782, LOC102602115

Participating genes (5): LOC102579596, LOC102601782, LOC102602115, LOC102603281, PGSC0003DMG402022901